A KEGG organism pathway
Organism: Chromobacterium vaccinii (Prokaryotes > Bacteria > Betaproteobacteria > Chromobacterium)
Derived from the reference map by orthology, which does not show that the pathway is active here.
Only part of this genome's gene assignments is listed here.

## Reactions
* 1-Hydroxymethylnaphthalene => 1-Naphthaldehyde. 1-Hydroxymethylnaphthalene + NAD+ <=> 1-Naphthaldehyde + NADH + H+ (R06917, EC 1.1.1.1). Catalysed by S-(hydroxymethyl)glutathione dehydrogenase / alcohol dehydrogenase: BKX93_11670; acetaldehyde dehydrogenase / alcohol dehydrogenase: BKX93_18790; alcohol dehydrogenase: BKX93_04180.
* (2-Naphthyl)methanol => 2-Naphthaldehyde. (2-Naphthyl)methanol + NAD+ <=> 2-Naphthaldehyde + NADH + H+ (R06927, EC 1.1.1.1). Catalysed by S-(hydroxymethyl)glutathione dehydrogenase / alcohol dehydrogenase: BKX93_11670; acetaldehyde dehydrogenase / alcohol dehydrogenase: BKX93_18790; alcohol dehydrogenase: BKX93_04180.

This pathway is Naphthalene degradation - Chromobacterium vaccinii.
KEGG pathway cvc00626
Class: Metabolism > Xenobiotics biodegradation and metabolism
